UMP biosynthesis via de novo pathway in Terasakiispira papahanaumokuakeensis

Class: Pyrimidine metabolism. Proteins placed by automatic annotation (unreviewed entries).

Sub-pathway: (S)-dihydroorotate from bicarbonate
Step 1 of 3: carbamoyl-phosphate synthase (glutamine-hydrolyzing) (EC 6.3.5.5); glutaminase (EC 3.5.1.2). Genes: carA (BFW38_15565, A0A1E2VD45)
  hydrogencarbonate + L-glutamine + 2 ATP + H2O = carbamoyl phosphate + L-glutamate + 2 ADP + phosphate + 2 H(+) [RHEA:18633]
  L-glutamine + H2O = L-glutamate + NH4(+) [RHEA:15889]
Step 1 of 3: carbamoyl-phosphate synthase (glutamine-hydrolyzing) (EC 6.3.5.5); carbamoyl-phosphate synthase (ammonia) (EC 6.3.4.16). Genes: carB (BFW38_15560, A0A1E2VDJ1)
  hydrogencarbonate + L-glutamine + 2 ATP + H2O = carbamoyl phosphate + L-glutamate + 2 ADP + phosphate + 2 H(+) [RHEA:18633]
  hydrogencarbonate + NH4(+) + 2 ATP = carbamoyl phosphate + 2 ADP + phosphate + 2 H(+) [RHEA:18029]
Step 2 of 3: aspartate carbamoyltransferase (EC 2.1.3.2). Genes: pyrB (BFW38_15490, A0A1E2VDI1)
  carbamoyl phosphate + L-aspartate = N-carbamoyl-L-aspartate + phosphate + H(+) [RHEA:20013]
Step 3 of 3: dihydroorotase (EC 3.5.2.3). Genes: pyrC (BFW38_16510, A0A1E2VEZ8)
  (S)-dihydroorotate + H2O = N-carbamoyl-L-aspartate + H(+) [RHEA:24296]

Sub-pathway: orotate from (S)-dihydroorotate (quinone route)
Step 1 of 1: dihydroorotate dehydrogenase (quinone) (EC 1.3.5.2). Genes: pyrD (BFW38_10605, A0A1E2VAA8)
  (S)-dihydroorotate + a quinone = orotate + a quinol [RHEA:30187]

Sub-pathway: UMP from orotate
Step 1 of 2: orotate phosphoribosyltransferase (EC 2.4.2.10). Genes: pyrE (BFW38_15975, A0A1E2VDB7)
  orotidine 5'-phosphate + diphosphate = orotate + 5-phospho-alpha-D-ribose 1-diphosphate [RHEA:10380]
Step 2 of 2: orotidine-5'-phosphate decarboxylase (EC 4.1.1.23). Genes: pyrF (BFW38_09730, A0A1E2V9T2)
  orotidine 5'-phosphate + H(+) = UMP + CO2 [RHEA:11596]
